(R)-mevalonate biosynthesis in Thalassiosira pseudonana

Class: Metabolic intermediate biosynthesis. Proteins placed by automatic annotation (unreviewed entries).

Sub-pathway: (R)-mevalonate from acetyl-CoA
Step 2 of 3: hydroxymethylglutaryl-CoA synthase (EC 2.3.3.10). Genes: HMCS1 (THAPSDRAFT_260768, B8BSY2)
  acetoacetyl-CoA + acetyl-CoA + H2O = (3S)-3-hydroxy-3-methylglutaryl-CoA + CoA + H(+) [RHEA:10188]
Step 3 of 3: hydroxymethylglutaryl-CoA reductase (NADPH) (EC 1.1.1.34). Genes: THAPSDRAFT_33680 (B8C0R4)
  (R)-mevalonate + 2 NADP(+) + CoA = (3S)-3-hydroxy-3-methylglutaryl-CoA + 2 NADPH + 2 H(+) [RHEA:15989]
